MapMan bin: Protein biosynthesis > organelle machinery > plastidial ribosome > large ribosomal subunit proteome
Species: Actinidia chinensis
Database: MapMan bin assignment (PLAZA 5.0)
Identifier: 17.7.2.1
Parent bin: Protein biosynthesis > organelle machinery > plastidial ribosome
Child terms with annotated genes: Protein biosynthesis > organelle machinery > plastidial ribosome > large ribosomal subunit proteome > component psRPL1 (1); Protein biosynthesis > organelle machinery > plastidial ribosome > large ribosomal subunit proteome > component psRPL12 (1); Protein biosynthesis > organelle machinery > plastidial ribosome > large ribosomal subunit proteome > component psRPL13 (2); Protein biosynthesis > organelle machinery > plastidial ribosome > large ribosomal subunit proteome > component psRPL17 (1); Protein biosynthesis > organelle machinery > plastidial ribosome > large ribosomal subunit proteome > component psRPL18 (4); Protein biosynthesis > organelle machinery > plastidial ribosome > large ribosomal subunit proteome > component psRPL21 (2); Protein biosynthesis > organelle machinery > plastidial ribosome > large ribosomal subunit proteome > component psRPL24 (2); Protein biosynthesis > organelle machinery > plastidial ribosome > large ribosomal subunit proteome > component psRPL27 (1); Protein biosynthesis > organelle machinery > plastidial ribosome > large ribosomal subunit proteome > component psRPL28 (2); Protein biosynthesis > organelle machinery > plastidial ribosome > large ribosomal subunit proteome > component psRPL29 (2); Protein biosynthesis > organelle machinery > plastidial ribosome > large ribosomal subunit proteome > component psRPL31 (1); Protein biosynthesis > organelle machinery > plastidial ribosome > large ribosomal subunit proteome > component psRPL34 (1); Protein biosynthesis > organelle machinery > plastidial ribosome > large ribosomal subunit proteome > component psRPL3 (2); Protein biosynthesis > organelle machinery > plastidial ribosome > large ribosomal subunit proteome > component psRPL35 (2); Protein biosynthesis > organelle machinery > plastidial ribosome > large ribosomal subunit proteome > component psPSRP5 (2); Protein biosynthesis > organelle machinery > plastidial ribosome > large ribosomal subunit proteome > component psPSRP6 (1); Protein biosynthesis > organelle machinery > plastidial ribosome > large ribosomal subunit proteome > component psRPL4 (1); Protein biosynthesis > organelle machinery > plastidial ribosome > large ribosomal subunit proteome > component psRPL6 (1); Protein biosynthesis > organelle machinery > plastidial ribosome > large ribosomal subunit proteome > component psRPL9 (2); Protein biosynthesis > organelle machinery > plastidial ribosome > large ribosomal subunit proteome > component psRPL10 or mtRPL10 (2); Protein biosynthesis > organelle machinery > plastidial ribosome > large ribosomal subunit proteome > component psRPL11 (1)

Protein biosynthesis > organelle machinery > plastidial ribosome > large ribosomal subunit proteome > component psRPL1 (1):
- Actinidia19422

Protein biosynthesis > organelle machinery > plastidial ribosome > large ribosomal subunit proteome > component psRPL12 (1):
- Actinidia35752

Protein biosynthesis > organelle machinery > plastidial ribosome > large ribosomal subunit proteome > component psRPL13 (2):
- Actinidia12600
- Actinidia37023

Protein biosynthesis > organelle machinery > plastidial ribosome > large ribosomal subunit proteome > component psRPL17 (1):
Actinidia11641

Protein biosynthesis > organelle machinery > plastidial ribosome > large ribosomal subunit proteome > component psRPL18 (4):
Actinidia04610, Actinidia35901, Actinidia31900, Actinidia33011

Protein biosynthesis > organelle machinery > plastidial ribosome > large ribosomal subunit proteome > component psRPL21 (2):
- Actinidia03511
- Actinidia29419

Protein biosynthesis > organelle machinery > plastidial ribosome > large ribosomal subunit proteome > component psRPL24 (2):
Actinidia35309, Actinidia10699

Protein biosynthesis > organelle machinery > plastidial ribosome > large ribosomal subunit proteome > component psRPL27 (1):
- Actinidia04437

Protein biosynthesis > organelle machinery > plastidial ribosome > large ribosomal subunit proteome > component psRPL28 (2):
- Actinidia35808
- Actinidia20827

Protein biosynthesis > organelle machinery > plastidial ribosome > large ribosomal subunit proteome > component psRPL29 (2):
Actinidia06560 Actinidia20008

Protein biosynthesis > organelle machinery > plastidial ribosome > large ribosomal subunit proteome > component psRPL31 (1):
Actinidia37997

Protein biosynthesis > organelle machinery > plastidial ribosome > large ribosomal subunit proteome > component psRPL34 (1):
- Actinidia35570

Protein biosynthesis > organelle machinery > plastidial ribosome > large ribosomal subunit proteome > component psRPL3 (2):
Actinidia26429, Actinidia31727

Protein biosynthesis > organelle machinery > plastidial ribosome > large ribosomal subunit proteome > component psRPL35 (2):
- Actinidia38660
- Actinidia33300

Protein biosynthesis > organelle machinery > plastidial ribosome > large ribosomal subunit proteome > component psPSRP5 (2):
- Actinidia05489
- Actinidia24546

Protein biosynthesis > organelle machinery > plastidial ribosome > large ribosomal subunit proteome > component psPSRP6 (1):
Actinidia19594

Protein biosynthesis > organelle machinery > plastidial ribosome > large ribosomal subunit proteome > component psRPL4 (1):
Actinidia34449

Protein biosynthesis > organelle machinery > plastidial ribosome > large ribosomal subunit proteome > component psRPL6 (1):
- Actinidia09712

Protein biosynthesis > organelle machinery > plastidial ribosome > large ribosomal subunit proteome > component psRPL9 (2):
- Actinidia07187
- Actinidia24149

Protein biosynthesis > organelle machinery > plastidial ribosome > large ribosomal subunit proteome > component psRPL10 or mtRPL10 (2):
Actinidia03015 Actinidia38237

Protein biosynthesis > organelle machinery > plastidial ribosome > large ribosomal subunit proteome > component psRPL11 (1):
Actinidia22227
